EMBL GEMs Micromonospora pattaloongensis DSM 45245: Lipids
Organism: Micromonospora pattaloongensis DSM 45245
5 reactions and 5 genes.
The model file names no subsystems; reactions are grouped by the subsystem or pathway that their identifiers have in BiGG, VMH, KEGG or MetaCyc, so a group may be only a fragment of its pathway.

- Acetyl-CoA + Decanoyl CoA <=> 3-Oxododecanoyl-CoA + CoA in the cytosol. Acetyl CoA C acyltransferase  decanoyl CoA (EC 2.3.1.16), encoded by WP_091555181.1.
- Acetyl-CoA + Dodecanoyl CoA n C120CoA <=> 3-Oxotetradecanoyl-CoA + CoA in the cytosol. Acetyl CoA C acyltransferase  dodecanoyl CoA, encoded by WP_091555181.1.
- O2 + 2 2-Methylbutanoyl-CoA => 2 H2O + 2 Trans-2-Methylbut-2-enoyl-CoA in the cytosol. Acyl CoA dehydrogenase  2 methylbutnoyl CoA (EC 1.3.99.2), encoded by WP_091551928.1 or WP_091552490.1.
- NAD+ + Decanoyl CoA <=> Trans-Dec-2-enoyl-CoA + H+ + NADH in the cytosol. Acyl CoA dehydrogenase  decanoyl CoA (EC 1.1.1, 1.3.99.3), encoded by WP_091555138.1 or WP_091556011.1.
- NAD+ + Dodecanoyl CoA n C120CoA <=> H+ + NADH + Trans Dodec 2 enoyl CoA in the cytosol. Acyl CoA dehydrogenase  dodecanoyl CoA, encoded by WP_091555138.1 or WP_091556011.1.

Genes: WP_091555181.1, WP_091551928.1, WP_091552490.1, WP_091555138.1, WP_091556011.1